Clusters of the STRING functional association network
Organism: Streptomyces clavuligerus
Each line gives the genes, then the name.

ANW20027.1, ANW21997.1, ANW20028.1, ANW20029.1, ANW21998.1 -> ABC-2 transporter-like, and Protein of unknown function DUF1707
wblI, ANW18354.1, ANW18355.1, ANW18357.1, ANW18358.1 -> Mixed, incl. FomD-like superfamily, and Streptomyces scabies esterase-like
ANW17076.1, ANW17739.1, cdo2, ANW17741.1, cdo1, ANW21145.1 -> Mixed, incl. Cysteine dioxygenase type I, and Chondroitin AC/alginate lyase
BB341_01980, ANW18485.1, ANW18515.1, ANW18807.1, ANW19474.1, speE, ANW19476.1, ANW19479.1, ANW19480.1, kynA, kynU, ANW21977.1, ANW20383.1, ANW20384.1, ANW20446.1, ANW20447.1, ANW20448.1, ANW20524.1, ANW20525.1, ANW20526.1, ANW20527.1, ANW20528.1, ANW20529.1, ANW20954.1, ANW20955.1, ANW21068.1, ANW21140.1, ANW21141.1, ANW21142.1 -> Mostly uncharacterized, incl. Tryptophan catabolic process, and Amine oxidase
BB341_01980, ANW18485.1, ANW18807.1, ANW19474.1, speE, ANW19476.1, ANW19479.1, ANW19480.1, kynA, kynU, ANW20446.1, ANW20447.1, ANW20448.1, ANW21140.1, ANW21141.1, ANW21142.1 -> Mixed, incl. Tryptophan catabolic process, and Dimethylargininase activity
BB341_01980, ANW19474.1, speE, ANW19476.1, ANW19479.1, ANW19480.1 -> Mixed, incl. Spermidine synthase activity, and Negative regulation of growth
ANW18485.1, ANW20446.1, ANW20447.1, ANW20448.1, ANW21140.1, ANW21141.1, ANW21142.1 -> Mixed, incl. Dimethylargininase activity, and Uncharacterised protein family UPF0012, conserved site
ANW18515.1, ANW21977.1, ANW20383.1, ANW20384.1, ANW20524.1, ANW20525.1, ANW20526.1, ANW20527.1, ANW20528.1, ANW20529.1, ANW20954.1, ANW20955.1, ANW21068.1 -> Mixed, incl. Aldehyde catabolic process, and HTH domain
ANW20524.1, ANW20525.1, ANW20526.1, ANW20527.1, ANW20528.1, ANW20529.1 -> Mixed, incl. HTH domain, and Domain of unknown function (DUF4240)
ANW18515.1, ANW20383.1, ANW20384.1, ANW20954.1, ANW20955.1 -> Mixed, incl. dUMP metabolic process, and Toxin-antitoxin complex
ANW21730.1, ANW16730.1, ANW16731.1, ANW17214.1, ANW19787.1, ANW19789.1, ANW19790.1, ANW20347.1, ANW20348.1, ANW20349.1, ANW21502.1 -> Mostly uncharacterized, incl. Cysteine-type peptidase activity, and Helix-turn-helix protein RpiR
ANW17214.1, ANW20347.1, ANW20348.1, ANW20349.1, ANW21502.1 -> Mixed, incl. Cysteine-type peptidase activity, and Helix-turn-helix protein RpiR
ptpA, ANW18081.1, ANW18082.1, ANW18084.1, ANW18085.1, prmC, prfA, ANW18089.1, ANW18090.1, truA, ANW20445.1, ANW21664.1 -> Mixed, incl. Protein tyrosine phosphatase activity, and Methyltransferase HemK-like
BB341_00445, ANW17044.1, ANW17063.1, ANW21757.1, ANW17376.1, ANW17497.1, ANW17757.1, ANW17758.1, ANW17759.1, ANW17780.1, whiG, ANW21832.1, ANW17986.1, ANW18052.1, ANW18054.1, rshA, ANW18219.1, ANW18337.1, ANW21858.1, ANW18457.1, ANW18572.1, bldM, ANW18808.1, ANW18815.1, ANW18955.1, amfC, ANW19063.1, ANW19142.1, ANW19143.1, cdd, ANW19146.1, ANW19147.1, ANW19148.1, ANW19166.1, ssgA, ANW19324.1, ANW19327.1, ANW19341.1, ANW19572.1, ANW19573.1, ANW19646.1, ANW19666.1, ANW19887.1, ANW19888.1, ANW19889.1, ANW20056.1, ANW20210.1, ANW21028.1, ANW21117.1, ANW21139.1, ANW21397.1, ANW21489.1, ANW21504.1, ANW21559.1, ANW21563.1, ANW21565.1, ANW21597.1, ANW21623.1 -> Mixed, incl. Protein serine/threonine phosphatase activity, and RNA polymerase sigma-70
ANW18081.1, ANW18082.1, ANW18085.1, prmC, prfA -> Mixed, incl. Methyltransferase HemK-like, and Peptide chain release factor
BB341_00445, ANW17044.1, ANW17063.1, ANW21757.1, ANW17376.1, ANW17497.1, ANW17757.1, ANW17758.1, ANW17759.1, ANW17780.1, whiG, ANW21832.1, ANW17986.1, ANW18052.1, ANW18054.1, rshA, ANW18219.1, ANW18337.1, ANW21858.1, ANW18457.1, ANW18572.1, bldM, ANW18808.1, ANW18815.1, ANW18955.1, amfC, ANW19063.1, ANW19166.1, ssgA, ANW19324.1, ANW19327.1, ANW19341.1, ANW19572.1, ANW19573.1, ANW19646.1, ANW19666.1, ANW19887.1, ANW19888.1, ANW19889.1, ANW20056.1, ANW20210.1, ANW21028.1, ANW21117.1, ANW21139.1, ANW21397.1, ANW21489.1, ANW21504.1, ANW21559.1, ANW21563.1, ANW21565.1, ANW21597.1, ANW21623.1 -> Mixed, incl. Protein serine/threonine phosphatase activity, and PAS domain
BB341_00445, ANW17044.1, ANW17376.1, ANW17497.1, ANW17757.1, ANW17758.1, ANW17759.1, ANW21832.1, ANW17986.1, rshA, ANW18219.1, ANW18337.1, ANW21858.1, ANW18457.1, ANW18808.1, ANW18815.1, ANW18955.1, ANW19063.1, ANW19166.1, ANW19324.1, ANW19327.1, ANW19341.1, ANW19572.1, ANW19573.1, ANW19646.1, ANW19666.1, ANW19887.1, ANW19888.1, ANW19889.1, ANW20056.1, ANW20210.1, ANW21028.1, ANW21397.1, ANW21489.1, ANW21504.1, ANW21559.1, ANW21565.1, ANW21597.1, ANW21623.1 -> Mixed, incl. Protein serine/threonine phosphatase activity, and PAS domain
BB341_00445, ANW17044.1, ANW17376.1, ANW17497.1, ANW17757.1, ANW17758.1, ANW17759.1, ANW21832.1, rshA, ANW18219.1, ANW18337.1, ANW21858.1, ANW18457.1, ANW18815.1, ANW18955.1, ANW19063.1, ANW19166.1, ANW19324.1, ANW19327.1, ANW19341.1, ANW19572.1, ANW19573.1, ANW19887.1, ANW19888.1, ANW20056.1, ANW20210.1, ANW21028.1, ANW21397.1, ANW21504.1, ANW21565.1, ANW21597.1 -> Mixed, incl. PAS domain, and Protein serine/threonine phosphatase activity
BB341_00445, ANW17759.1, ANW18815.1, ANW19063.1, ANW19166.1, ANW19324.1, ANW19327.1, ANW19572.1, ANW19573.1, ANW19887.1, ANW19888.1, ANW20210.1, ANW21504.1 -> PPM-type phosphatase-like domain, and Anti-sigma factor antagonist
ANW17759.1, ANW19063.1, ANW19324.1, ANW19572.1, ANW19573.1, ANW19887.1, ANW19888.1 -> Anti-sigma factor antagonist, and PPM-type phosphatase-like domain
ANW17044.1, ANW17376.1, ANW17758.1, ANW21832.1, ANW18337.1, ANW21858.1, ANW18457.1, ANW18955.1, ANW19341.1, ANW20056.1, ANW21397.1 -> Motif C-terminal to PAS motifs (likely to contribute to PAS structural domain), and GGDEF domain
ANW17758.1, ANW21832.1, ANW18955.1, ANW20056.1, ANW21397.1 -> GGDEF domain, and Transcription regulator complex
ANW17986.1, ANW18808.1, ANW19646.1, ANW19666.1, ANW19889.1, ANW21489.1, ANW21559.1, ANW21623.1 -> Histidine kinase-like ATPase domain, and Protein serine/threonine phosphatase activity
whiG, amfC, ssgA, ANW21117.1, ANW21139.1 -> Sigma-70 region 3, and Cell septum
ANW19142.1, ANW19143.1, cdd, ANW19146.1, ANW19147.1, ANW19148.1 -> Mixed, incl. RNA polymerase sigma-B/F/G type, and Adenosine to inosine editing
ptpA, ANW18084.1, truA, ANW20445.1, ANW21664.1 -> Protein tyrosine phosphatase activity, and tRNA pseudouridine synthesis
ANW18376.1, ANW18378.1, ANW18379.1, ANW18380.1, ANW18384.1, ANW18385.1, ANW18386.1, ANW21861.1, ANW18387.1, ANW18388.1, cpaB, ANW18390.1, ANW19567.1, ANW19568.1, ANW19569.1, ANW21963.1, ANW19570.1 -> Mixed, incl. Type II secretion system (T2SS), protein F, and TadE-like
ANW18378.1, ANW18379.1, ANW18380.1, ANW18384.1, ANW18385.1, ANW18386.1, ANW21861.1, ANW18387.1, ANW18388.1, cpaB, ANW18390.1 -> Mixed, incl. Type II secretion system GspF domain superfamily, and Porin activity
ANW18384.1, ANW18385.1, ANW18386.1, ANW18388.1, cpaB -> Type II secretion system GspF domain superfamily, and NUBPL iron-transfer P-loop NTPase
ANW19567.1, ANW19568.1, ANW19569.1, ANW21963.1, ANW19570.1 -> Type II secretion system (T2SS), protein F, and TadE-like
ANW17077.1, ANW17078.1, cutR, ANW17621.1, ANW17622.1, ANW17623.1, ANW17733.1, ANW17734.1, ANW18035.1, ANW18036.1, ANW18037.1, ANW18154.1, ANW18155.1, ANW18188.1, ANW18189.1, ANW18190.1, dasR, ANW18478.1, ANW18479.1, ANW18480.1, ANW18481.1, pspC, ANW18871.1, ANW18872.1, phoP, phoR, ANW19022.1, ANW19023.1, ANW19025.1, ANW19026.1, ANW19027.1, ANW19159.1, ANW19160.1, ANW19892.1, ANW19893.1, ANW19894.1, ANW19945.1, ANW21987.1, ANW21988.1, ANW19946.1, hpf, ANW19947.1, ANW19993.1, ANW19994.1, ANW20066.1, ANW20067.1, ANW20068.1, ANW20506.1, ANW20784.1, ANW20785.1, ANW21412.1, ANW21413.1, ANW21414.1, ANW21415.1 -> Mixed, incl. Two-component regulatory system, and Transcription cis-regulatory region binding
ANW17077.1, ANW17078.1, cutR, ANW17621.1, ANW17622.1, ANW17623.1, ANW17733.1, ANW17734.1, ANW18035.1, ANW18036.1, ANW18037.1, ANW18154.1, ANW18155.1, ANW18188.1, ANW18189.1, ANW18190.1, dasR, ANW18478.1, ANW18479.1, ANW18480.1, ANW18481.1, pspC, ANW18871.1, ANW18872.1, phoP, phoR, ANW19022.1, ANW19023.1, ANW19025.1, ANW19026.1, ANW19027.1, ANW19159.1, ANW19160.1, ANW19892.1, ANW19893.1, ANW19894.1, ANW19993.1, ANW19994.1, ANW20066.1, ANW20067.1, ANW20068.1, ANW20506.1, ANW20784.1, ANW20785.1, ANW21412.1, ANW21413.1, ANW21414.1, ANW21415.1 -> Two-component regulatory system, and Transcription cis-regulatory region binding
ANW17077.1, ANW17078.1, cutR, ANW17621.1, ANW17622.1, ANW17623.1, ANW17733.1, ANW17734.1, ANW18035.1, ANW18036.1, ANW18037.1, ANW18154.1, ANW18155.1, ANW18188.1, ANW18189.1, ANW18190.1, dasR, ANW18871.1, ANW18872.1, phoP, phoR, ANW19022.1, ANW19023.1, ANW19025.1, ANW19026.1, ANW19027.1, ANW19159.1, ANW19160.1, ANW19993.1, ANW19994.1, ANW20066.1, ANW20067.1, ANW20068.1, ANW20506.1, ANW20784.1, ANW20785.1, ANW21412.1, ANW21413.1, ANW21414.1, ANW21415.1 -> Two-component regulatory system, and Transcription cis-regulatory region binding
ANW17077.1, ANW17078.1, ANW17733.1, ANW17734.1, ANW18035.1, ANW18036.1, ANW18037.1, ANW18154.1, ANW18155.1, ANW18188.1, ANW18189.1, ANW18190.1, dasR, ANW18871.1, ANW18872.1, phoP, phoR, ANW19022.1, ANW19023.1, ANW19025.1, ANW19026.1, ANW19027.1, ANW19159.1, ANW19160.1, ANW19993.1, ANW19994.1, ANW20066.1, ANW20067.1, ANW20068.1, ANW20506.1, ANW20784.1, ANW20785.1 -> Two-component regulatory system, and Transcription cis-regulatory region binding
ANW17077.1, ANW17078.1, ANW17733.1, ANW17734.1, ANW18035.1, ANW18036.1, ANW18037.1, ANW18154.1, ANW18155.1, dasR, ANW18871.1, ANW18872.1, phoP, phoR, ANW19022.1, ANW19023.1, ANW19025.1, ANW19026.1, ANW19027.1, ANW19159.1, ANW19160.1, ANW19993.1, ANW19994.1, ANW20506.1, ANW20784.1, ANW20785.1 -> Two-component regulatory system, and Transcription cis-regulatory region binding
ANW17077.1, ANW17078.1, ANW17733.1, ANW17734.1, ANW18035.1, ANW18036.1, ANW18037.1, ANW18154.1, ANW18155.1, ANW18871.1, ANW18872.1, ANW19159.1, ANW19160.1, ANW19993.1, ANW19994.1, ANW20506.1, ANW20784.1, ANW20785.1 -> Two-component regulatory system, and HAMP (Histidine kinases, Adenylyl cyclases, Methyl binding proteins, Phosphatases) domain
ANW17077.1, ANW17078.1, ANW17733.1, ANW17734.1, ANW18871.1, ANW18872.1, ANW19159.1, ANW19160.1, ANW19993.1, ANW19994.1, ANW20506.1, ANW20784.1, ANW20785.1 -> HAMP (Histidine kinases, Adenylyl cyclases, Methyl binding proteins, Phosphatases) domain, and Transcriptional regulatory protein, C terminal
ANW18871.1, ANW18872.1, ANW19159.1, ANW19160.1, ANW19993.1, ANW19994.1, ANW20506.1 -> Two-component regulatory system
ANW19022.1, ANW19023.1, ANW19025.1, ANW19026.1, ANW19027.1 -> Transcription cis-regulatory region binding, and Peptidase S1C
ANW18986.1, syc, ANW18988.1, disA, radA -> Mixed, incl. DisA/LigA, helix-hairpin-helix motif, and tRNA synthetases class I, catalytic domain
